Lipoic acid metabolism - Gordonia sihwensis
KEGG pathway gsi00785
Organism: Gordonia sihwensis (Prokaryotes > Bacteria > Actinomycetota > Gordonia)
Derived from the reference map by orthology, which does not show that the pathway is active here.
Class: Metabolism > Metabolism of cofactors and vitamins

[Pyruvate oxidation, pyruvate => acetyl-CoA (module M00307, complete in this genome)]
Step 1: Pyruvate + Thiamin diphosphate => 2-(alpha-Hydroxyethyl)thiamine diphosphate. Pyruvate + Thiamin diphosphate <=> 2-(alpha-Hydroxyethyl)thiamine diphosphate + CO2 (R00014, EC 1.2.4.1). Catalysed by pyruvate dehydrogenase E1 component: aceE (P5P27_12390).
Step 2: 2-(alpha-Hydroxyethyl)thiamine diphosphate + Enzyme N6-(lipoyl)lysine <=> [Dihydrolipoyllysine-residue acetyltransferase] S-acetyldihydrolipoyllysine + Thiamin diphosphate (R03270, EC 1.2.4.1). Catalysed by pyruvate dehydrogenase E1 component: aceE.
Step 3: [Dihydrolipoyllysine-residue acetyltransferase] S-acetyldihydrolipoyllysine => Acetyl-CoA + Enzyme N6-(dihydrolipoyl)lysine. Acetyl-CoA + Enzyme N6-(dihydrolipoyl)lysine <=> CoA + [Dihydrolipoyllysine-residue acetyltransferase] S-acetyldihydrolipoyllysine (R02569, EC 2.3.1.12). Catalysed by pyruvate dehydrogenase E2 component (dihydrolipoyllysine-residue acetyltransferase): sucB (P5P27_11560).
  Alternative to steps 1-3: Pyruvate => Acetyl-CoA. Pyruvate + CoA + NAD+ <=> Acetyl-CoA + CO2 + NADH + H+ (R00209, EC 1.2.1.104). Catalysed by pyruvate dehydrogenase E1 component: aceE; dihydrolipoyl dehydrogenase: lpdA (P5P27_01060); pyruvate dehydrogenase E2 component (dihydrolipoyllysine-residue acetyltransferase): sucB.
Step 4: Enzyme N6-(dihydrolipoyl)lysine <=> Enzyme N6-(lipoyl)lysine. Enzyme N6-(dihydrolipoyl)lysine + NAD+ <=> Enzyme N6-(lipoyl)lysine + NADH + H+ (R07618, EC 1.8.1.4). Catalysed by dihydrolipoyl dehydrogenase: lpdA.

[Lipoic acid biosynthesis, plants and bacteria, octanoyl-ACP => dihydrolipoyl-E2/H (module M00881, complete in this genome)]
Step 1: Octanoyl-[acp] => [Lipoyl-carrier protein E2]-N6-octanoyl-L-lysine. Octanoyl-[acp] + Lipoyl-carrier protein E2 <=> [Lipoyl-carrier protein E2]-N6-octanoyl-L-lysine + Acyl-carrier protein (R12427, EC 2.3.1.181). Catalysed by lipoyl(octanoyl) transferase: lipB (P5P27_11570).
Step 2: [Lipoyl-carrier protein E2]-N6-octanoyl-L-lysine => Enzyme N6-(dihydrolipoyl)lysine. [Lipoyl-carrier protein E2]-N6-octanoyl-L-lysine + [Fe-S] cluster scaffold protein carrying a [4Fe-4S]2+ cluster + 2 S-Adenosyl-L-methionine + 2 Reduced [2Fe-2S] ferredoxin + 8 H+ <=> Enzyme N6-(dihydrolipoyl)lysine + [Fe-S] cluster scaffold protein + 2 Hydrogen sulfide + 4 Fe2+ + 2 L-Methionine + 2 5'-Deoxyadenosine + 2 Oxidized [2Fe-2S] ferredoxin (R12423, EC 2.8.1.8). Catalysed by lipoyl synthase: lipA (P5P27_11575).
Step 3: From the substrate of step 1: Octanoyl-[acp] => [Glycine cleavage system H]-N6-octanoyl-L-lysine. Octanoyl-[acp] + Glycine cleavage system H <=> [Glycine cleavage system H]-N6-octanoyl-L-lysine + Acyl-carrier protein (R12428, EC 2.3.1.181). Catalysed by lipoyl(octanoyl) transferase: lipB.
Step 4: [Glycine cleavage system H]-N6-octanoyl-L-lysine => Dihydrolipoylprotein. [Glycine cleavage system H]-N6-octanoyl-L-lysine + [Fe-S] cluster scaffold protein carrying a [4Fe-4S]2+ cluster + 2 S-Adenosyl-L-methionine + 2 Reduced [2Fe-2S] ferredoxin + 8 H+ <=> Dihydrolipoylprotein + [Fe-S] cluster scaffold protein + 2 Hydrogen sulfide + 4 Fe2+ + 2 L-Methionine + 2 5'-Deoxyadenosine + 2 Oxidized [2Fe-2S] ferredoxin (R12424, EC 2.8.1.8). Catalysed by lipoyl synthase: lipA.

[Glycine cleavage system (module M00621, complete in this genome)]
Step 1: Glycine + Lipoylprotein <=> [Protein]-S8-aminomethyldihydrolipoyllysine + CO2 (R03425, EC 1.4.4.2). Catalysed by glycine cleavage system P protein (glycine dehydrogenase): gcvP (P5P27_10230).
Step 2: [Protein]-S8-aminomethyldihydrolipoyllysine + Tetrahydrofolate <=> Dihydrolipoylprotein + 5,10-Methylenetetrahydrofolate + Ammonia (R04125, EC 2.1.2.10). Catalysed by glycine cleavage system T protein (aminomethyltransferase): gcvT (P5P27_11550).
Step 3: Dihydrolipoylprotein <=> Lipoylprotein. Dihydrolipoylprotein + NAD+ <=> Lipoylprotein + NADH + H+ (R03815, EC 1.8.1.4). Catalysed by dihydrolipoyl dehydrogenase: lpdA.
Step 4: From the substrate of step 2: Glycine + Tetrahydrofolate => Ammonia + 5,10-Methylenetetrahydrofolate. Glycine + Tetrahydrofolate + NAD+ <=> 5,10-Methylenetetrahydrofolate + Ammonia + CO2 + NADH + H+ (R01221, EC 1.4.1.27). Catalysed by glycine cleavage system P protein (glycine dehydrogenase): gcvP; dihydrolipoyl dehydrogenase: lpdA; glycine cleavage system T protein (aminomethyltransferase): gcvT; glycine cleavage system H protein: gcvH (P5P27_10255).

[Further reactions]
  Links Enzyme N6-(dihydrolipoyl)lysine + 2-Methylpropanoyl-CoA and [Dihydrolipoyllysine-residue (2-methylpropanoyl)transferase] S-(2-methylpropanoyl)dihydrolipoyllysine. 2-Methylpropanoyl-CoA + Enzyme N6-(dihydrolipoyl)lysine <=> CoA + [Dihydrolipoyllysine-residue (2-methylpropanoyl)transferase] S-(2-methylpropanoyl)dihydrolipoyllysine (R02662, EC 2.3.1.168). Catalysed by 2-oxoisovalerate dehydrogenase E2 component (dihydrolipoyl transacylase): P5P27_19810.
  Links Enzyme N6-(dihydrolipoyl)lysine + (S)-2-Methylbutanoyl-CoA and [Dihydrolipoyllysine-residue (2-methylpropanoyl)transferase] S-(2-methylbutanoyl)dihydrolipoyllysine. (S)-2-Methylbutanoyl-CoA + Enzyme N6-(dihydrolipoyl)lysine <=> CoA + [Dihydrolipoyllysine-residue (2-methylpropanoyl)transferase] S-(2-methylbutanoyl)dihydrolipoyllysine (R03174, EC 2.3.1.168). Catalysed by 2-oxoisovalerate dehydrogenase E2 component (dihydrolipoyl transacylase): P5P27_19810.
  Links Enzyme N6-(dihydrolipoyl)lysine + 3-Methylbutanoyl-CoA and [Dihydrolipoyllysine-residue (2-methylpropanoyl)transferase] S-(3-methylbutanoyl)dihydrolipoyllysine. 3-Methylbutanoyl-CoA + Enzyme N6-(dihydrolipoyl)lysine <=> CoA + [Dihydrolipoyllysine-residue (2-methylpropanoyl)transferase] S-(3-methylbutanoyl)dihydrolipoyllysine (R04097, EC 2.3.1.168). Catalysed by 2-oxoisovalerate dehydrogenase E2 component (dihydrolipoyl transacylase): P5P27_19810.
  2-Oxoglutarate + Thiamin diphosphate => 3-Carboxy-1-hydroxypropyl-ThPP. 2-Oxoglutarate + Thiamin diphosphate <=> 3-Carboxy-1-hydroxypropyl-ThPP + CO2 (R00621, EC 1.2.4.2). Catalysed by multifunctional 2-oxoglutarate metabolism enzyme: P5P27_05725.
  3-Carboxy-1-hydroxypropyl-ThPP + Enzyme N6-(lipoyl)lysine <=> [Dihydrolipoyllysine-residue succinyltransferase] S-succinyldihydrolipoyllysine + Thiamin diphosphate (R03316, EC 1.2.4.2). Catalysed by multifunctional 2-oxoglutarate metabolism enzyme: P5P27_05725.
  Links Thiamin diphosphate + 3-Methyl-2-oxobutanoic acid and 2-Methyl-1-hydroxypropyl-ThPP. 3-Methyl-2-oxobutanoic acid + Thiamin diphosphate <=> 2-Methyl-1-hydroxypropyl-ThPP + CO2 (R07599, EC 1.2.4.4). Catalysed by 2-oxoisovalerate dehydrogenase E1 component subunit alpha: pdhA (P5P27_19800); 2-oxoisovalerate dehydrogenase E1 component subunit beta: P5P27_19805.
  Links 2-Methyl-1-hydroxypropyl-ThPP + Enzyme N6-(lipoyl)lysine and Thiamin diphosphate + [Dihydrolipoyllysine-residue (2-methylpropanoyl)transferase] S-(2-methylpropanoyl)dihydrolipoyllysine. 2-Methyl-1-hydroxypropyl-ThPP + Enzyme N6-(lipoyl)lysine <=> [Dihydrolipoyllysine-residue (2-methylpropanoyl)transferase] S-(2-methylpropanoyl)dihydrolipoyllysine + Thiamin diphosphate (R07600, EC 1.2.4.4). Catalysed by 2-oxoisovalerate dehydrogenase E1 component subunit alpha: pdhA; 2-oxoisovalerate dehydrogenase E1 component subunit beta: P5P27_19805.
  Links Thiamin diphosphate + 4-Methyl-2-oxopentanoate and 3-Methyl-1-hydroxybutyl-ThPP. 4-Methyl-2-oxopentanoate + Thiamin diphosphate <=> 3-Methyl-1-hydroxybutyl-ThPP + CO2 (R07601, EC 1.2.4.4). Catalysed by 2-oxoisovalerate dehydrogenase E1 component subunit alpha: pdhA; 2-oxoisovalerate dehydrogenase E1 component subunit beta: P5P27_19805.
  Links 3-Methyl-1-hydroxybutyl-ThPP + Enzyme N6-(lipoyl)lysine and Thiamin diphosphate + [Dihydrolipoyllysine-residue (2-methylpropanoyl)transferase] S-(3-methylbutanoyl)dihydrolipoyllysine. 3-Methyl-1-hydroxybutyl-ThPP + Enzyme N6-(lipoyl)lysine <=> [Dihydrolipoyllysine-residue (2-methylpropanoyl)transferase] S-(3-methylbutanoyl)dihydrolipoyllysine + Thiamin diphosphate (R07602, EC 1.2.4.4). Catalysed by 2-oxoisovalerate dehydrogenase E1 component subunit alpha: pdhA; 2-oxoisovalerate dehydrogenase E1 component subunit beta: P5P27_19805.
  Links Thiamin diphosphate + (S)-3-Methyl-2-oxopentanoic acid and 2-Methyl-1-hydroxybutyl-ThPP. (S)-3-Methyl-2-oxopentanoic acid + Thiamin diphosphate <=> 2-Methyl-1-hydroxybutyl-ThPP + CO2 (R07603, EC 1.2.4.4). Catalysed by 2-oxoisovalerate dehydrogenase E1 component subunit alpha: pdhA; 2-oxoisovalerate dehydrogenase E1 component subunit beta: P5P27_19805.
  Links 2-Methyl-1-hydroxybutyl-ThPP + Enzyme N6-(lipoyl)lysine and Thiamin diphosphate + [Dihydrolipoyllysine-residue (2-methylpropanoyl)transferase] S-(2-methylbutanoyl)dihydrolipoyllysine. 2-Methyl-1-hydroxybutyl-ThPP + Enzyme N6-(lipoyl)lysine <=> [Dihydrolipoyllysine-residue (2-methylpropanoyl)transferase] S-(2-methylbutanoyl)dihydrolipoyllysine + Thiamin diphosphate (R07604, EC 1.2.4.4). Catalysed by 2-oxoisovalerate dehydrogenase E1 component subunit alpha: pdhA; 2-oxoisovalerate dehydrogenase E1 component subunit beta: P5P27_19805.
  [Dihydrolipoyllysine-residue succinyltransferase] S-succinyldihydrolipoyllysine => Succinyl-CoA + Enzyme N6-(dihydrolipoyl)lysine. Succinyl-CoA + Enzyme N6-(dihydrolipoyl)lysine <=> CoA + [Dihydrolipoyllysine-residue succinyltransferase] S-succinyldihydrolipoyllysine (R02570, EC 2.3.1.61). Catalysed by multifunctional 2-oxoglutarate metabolism enzyme: P5P27_05725.
  (R)-Lipoate => Lipoyl-AMP. ATP + (R)-Lipoate <=> Diphosphate + Lipoyl-AMP (R07770, EC 6.3.1.20). Catalysed by lipoate---protein ligase: P5P27_12840.
  Octanoic acid => [Lipoyl-carrier protein E2]-N6-octanoyl-L-lysine. ATP + Octanoic acid + Lipoyl-carrier protein E2 <=> [Lipoyl-carrier protein E2]-N6-octanoyl-L-lysine + AMP + Diphosphate (R12429, EC 6.3.1.20). Catalysed by lipoate---protein ligase: P5P27_12840.
  (R)-Lipoate => Lipoylprotein. ATP + (R)-Lipoate + Glycine cleavage system H <=> Lipoylprotein + AMP + Diphosphate (R12433, EC 6.3.1.20). Catalysed by lipoate---protein ligase: P5P27_12840.
  Dihydrolipoate => Dihydrolipoyl-AMP. ATP + Dihydrolipoate <=> Dihydrolipoyl-AMP + Diphosphate (R12434). Catalysed by lipoate---protein ligase: P5P27_12840.
  (R)-Lipoate => Enzyme N6-(lipoyl)lysine. ATP + (R)-Lipoate + Lipoyl-carrier protein E2 <=> Enzyme N6-(lipoyl)lysine + AMP + Diphosphate (R12449, EC 6.3.1.20). Catalysed by lipoate---protein ligase: P5P27_12840.

[Modules complete in this genome]
  Glycine cleavage system (M00621)
  Pyruvate oxidation, pyruvate => acetyl-CoA (M00307)
  Lipoic acid biosynthesis, plants and bacteria, octanoyl-ACP => dihydrolipoyl-E2/H (M00881)
